S-adenosyl-L-methionine biosynthesis in Neiella litorisoli

Class: Amino-acid biosynthesis. Proteins placed by automatic annotation (unreviewed entries).

Sub-pathway: S-adenosyl-L-methionine from L-methionine
Step 1 of 1: methionine adenosyltransferase (EC 2.5.1.6). Genes: metK (IC617_04805, A0A8J6ULD0)
  L-methionine + ATP + H2O = S-adenosyl-L-methionine + phosphate + diphosphate [RHEA:21080]
